L-alanine degradation via transaminase pathway in Seriola lalandi dorsalis

Class: Amino-acid degradation. Proteins placed by automatic annotation (unreviewed entries).

Sub-pathway: pyruvate from L-alanine
Step 1 of 1: alanine transaminase (EC 2.6.1.2). Genes: ENSSLDG00000008096.1 (A0A3B4X222), ENSSLDG00000009337.1 (A0A3B4X6S9), ENSSLDG00000016038.1 (A0A3B4XXT4), ENSSLDG00000016388.1 (A0A3B4XZ66), ENSSLDG00000020969.1 (A0A3B4YFS8)
  L-alanine + 2-oxoglutarate = pyruvate + L-glutamate [RHEA:19453]
